A KEGG organism pathway
Organism: Nocardia farcinica IFM 10152 (Prokaryotes > Bacteria > Actinomycetota > Nocardia)
Derived from the reference map by orthology, which does not show that the pathway is active here.

## Reaction sequence 1
1. D-Fructose 6-phosphate => D-Glucosamine 6-phosphate. L-Glutamine + D-Fructose 6-phosphate <=> L-Glutamate + D-Glucosamine 6-phosphate (R00768, EC 2.6.1.16). Catalysed by glutamine---fructose-6-phosphate transaminase (isomerizing): glmS (NFA_8760).
2. D-Glucosamine 6-phosphate <=> alpha-D-Glucosamine 1-phosphate. alpha-D-Glucosamine 1-phosphate <=> D-Glucosamine 6-phosphate (R02060, EC 5.4.2.10). Catalysed by phosphoglucosamine mutase: glmM (NFA_8680).
3. alpha-D-Glucosamine 1-phosphate => N-Acetyl-alpha-D-glucosamine 1-phosphate. Acetyl-CoA + alpha-D-Glucosamine 1-phosphate <=> CoA + N-Acetyl-alpha-D-glucosamine 1-phosphate (R05332, EC 2.3.1.157). Catalysed by bifunctional UDP-N-acetylglucosamine pyrophosphorylase / glucosamine-1-phosphate N-acetyltransferase: glmU (NFA_48780).
4. N-Acetyl-alpha-D-glucosamine 1-phosphate => UDP-N-acetyl-alpha-D-glucosamine. UTP + N-Acetyl-alpha-D-glucosamine 1-phosphate <=> Diphosphate + UDP-N-acetyl-alpha-D-glucosamine (R00416, EC 2.7.7.23). Catalysed by bifunctional UDP-N-acetylglucosamine pyrophosphorylase / glucosamine-1-phosphate N-acetyltransferase: glmU.
5. UDP-N-acetyl-alpha-D-glucosamine => UDP-N-acetyl-3-(1-carboxyvinyl)-D-glucosamine. Phosphoenolpyruvate + UDP-N-acetyl-alpha-D-glucosamine <=> UDP-N-acetyl-3-(1-carboxyvinyl)-D-glucosamine + Orthophosphate (R00660, EC 2.5.1.7). Catalysed by UDP-N-acetylglucosamine 1-carboxyvinyltransferase: murA (NFA_10690).
6. UDP-N-acetyl-3-(1-carboxyvinyl)-D-glucosamine => UDP-N-acetylmuramate. UDP-N-acetylmuramate + NAD+ <=> UDP-N-acetyl-3-(1-carboxyvinyl)-D-glucosamine + NADH + H+ (R03191, EC 1.3.1.98). Catalysed by UDP-N-acetylmuramate dehydrogenase: murB (NFA_51970). Alternatively: UDP-N-acetylmuramate + NADP+ <=> UDP-N-acetyl-3-(1-carboxyvinyl)-D-glucosamine + NADPH + H+ (R03192, EC 1.3.1.98). Catalysed by UDP-N-acetylmuramate dehydrogenase: murB.

## Reaction sequence 2
1. alpha-D-Glucose => alpha-D-Glucose 6-phosphate. ATP + alpha-D-Glucose <=> ADP + alpha-D-Glucose 6-phosphate (R01786, EC 2.7.1.2). Catalysed by glucokinase: NFA_17130, NFA_51900. Alternatively: Polyphosphate + alpha-D-Glucose <=> Polyphosphate + alpha-D-Glucose 6-phosphate (R02189, EC 2.7.1.63). Catalysed by polyphosphate glucokinase: NFA_37580.
2. alpha-D-Glucose 6-phosphate <=> D-Glucose 1-phosphate. D-Glucose 1-phosphate <=> alpha-D-Glucose 6-phosphate (R00959, EC 5.4.2.2). Catalysed by phosphoglucomutase: NFA_44530.
3. D-Glucose 1-phosphate <=> UDP-glucose. UTP + D-Glucose 1-phosphate <=> Diphosphate + UDP-glucose (R00289, EC 2.7.7.9). Catalysed by UTP--glucose-1-phosphate uridylyltransferase: NFA_17780, galU (NFA_49530).

## Reaction sequence 3
1. D-Fructose 6-phosphate <=> D-Mannose 6-phosphate. D-Mannose 6-phosphate <=> D-Fructose 6-phosphate (R00772, EC 5.3.1.8). Catalysed by mannose-6-phosphate isomerase: manA (NFA_46270).
2. D-Mannose 6-phosphate <=> D-Mannose 1-phosphate (R01818, EC 5.4.2.8). Catalysed by phosphomannomutase: cpsG (NFA_46250), NFA_9600.
3. D-Mannose 1-phosphate <=> GDP-mannose. GTP + D-Mannose 1-phosphate <=> Diphosphate + GDP-mannose (R00885, EC 2.7.7.13). Catalysed by mannose-1-phosphate guanylyltransferase: NFA_46360.

## Reaction sequence 4
1. alpha-D-Galactose => alpha-D-Galactose 1-phosphate. ATP + alpha-D-Galactose <=> ADP + alpha-D-Galactose 1-phosphate (R01092, EC 2.7.1.6). Catalysed by galactokinase: galK (NFA_45050).
2. alpha-D-Galactose 1-phosphate <=> UDP-alpha-D-galactose. UDP-glucose + alpha-D-Galactose 1-phosphate <=> D-Glucose 1-phosphate + UDP-alpha-D-galactose (R00955, EC 2.7.7.12). Catalysed by UDPglucose--hexose-1-phosphate uridylyltransferase: galT (NFA_11640).

## Reaction sequence 5
1. UDP-glucose <=> UDP-alpha-D-galactose (R00291, EC 5.1.3.2). Catalysed by UDP-glucose 4-epimerase: NFA_24130, galE (NFA_37800), NFA_51750.
2. UDP-alpha-D-galactose <=> UDP-alpha-D-galactofuranose (R00505, EC 5.4.99.9). Catalysed by UDP-galactopyranose mutase: glf (NFA_1760).

## Further reactions
- UDP-glucose => UDP-glucuronate. UDP-glucose + H2O + 2 NAD+ <=> UDP-glucuronate + 2 NADH + 2 H+ (R00286, EC 1.1.1.22). Catalysed by UDPglucose 6-dehydrogenase: ugd (NFA_54240).
- Chitobiose => N-Acetyl-D-glucosamine. Chitobiose + H2O <=> 2 N-Acetyl-D-glucosamine (R00022, EC 3.2.1.52). Catalysed by beta-N-acetylhexosaminidase: NFA_54650.
- alpha-D-Glucose 6-phosphate <=> beta-D-Fructose 6-phosphate (R02740, EC 5.3.1.9). Catalysed by glucose-6-phosphate isomerase: pgi (NFA_49980).
- alpha-D-Glucose 6-phosphate <=> D-Fructose 6-phosphate (R13199, EC 5.3.1.9). Catalysed by glucose-6-phosphate isomerase: pgi.
- D-Glucose 1-phosphate <=> ADP-glucose. ATP + D-Glucose 1-phosphate <=> Diphosphate + ADP-glucose (R00948, EC 2.7.7.27). Catalysed by glucose-1-phosphate adenylyltransferase: glgC (NFA_47260).
- D-Glucose 1-phosphate => dTDP-glucose. dTTP + D-Glucose 1-phosphate <=> Diphosphate + dTDP-glucose (R02328, EC 2.7.7.24). Catalysed by glucose-1-phosphate thymidylyltransferase: rfbA (NFA_2070).
- UDP-L-arabinose <=> UDP-L-arabinofuranose (R09009, EC 5.4.99.9). Catalysed by UDP-galactopyranose mutase: glf.

This pathway is Amino sugar and nucleotide sugar metabolism - Nocardia farcinica IFM 10152.
KEGG pathway nfa00520
Class: Metabolism > Glycan biosynthesis and metabolism

## Modules complete in this genome
- UDP-Glc biosynthesis, Glc => UDP-Glc (M00549)
- UDP-Gal biosynthesis, Gal => UDP-Gal (M00554)
- UDP-GlcNAc biosynthesis, prokaryotes, Fru-6P => UDP-GlcNAc (M00909)
- UDP-MurNAc biosynthesis, Fru-6P => UDP-MurNAc (M00995)
- UDP-Galf biosynthesis, UDP-Glc => UDP-Galf (M01004)
- GDP-Man biosynthesis, Fru-6P => GDP-Man (M01000)
